Biosynthesis of vancomycin group antibiotics - Anaerocolumna cellulosilytica
KEGG pathway acel01055
Organism: Anaerocolumna cellulosilytica (Prokaryotes > Bacteria > Clostridia > Anaerocolumna)
Genes are placed on KEGG's reference pathway by orthology. The organism may not use every step.
Class: Metabolism > Metabolism of terpenoids and polyketides

## Reactions
- dTDP-glucose => dTDP-4-oxo-6-deoxy-D-glucose. dTDP-glucose <=> dTDP-4-oxo-6-deoxy-D-glucose + H2O (R06513, EC 4.2.1.46). Catalysed by dTDP-glucose 4,6-dehydratase: acsn021_09470, spsJ (acsn021_26470).

## Other genes on the map
- acsn021_15630: glycosyl transferase family 1 [K16444; EC 2.4.1.310]
